Protein translocation > peroxisome > importomer translocation system > cargo-receptor system
Solanum lycopersicum, MapMan bin assignment (MapMan store resource 539)

Identifier: 23.4.1.1
Parent bin: Protein translocation > peroxisome > importomer translocation system
Child terms with annotated genes: Protein translocation > peroxisome > importomer translocation system > cargo-receptor system > component Pex5 (1); Protein translocation > peroxisome > importomer translocation system > cargo-receptor system > component Pex7 (1)

Protein translocation > peroxisome > importomer translocation system > cargo-receptor system > component Pex5 (1):
LOC101251822

Protein translocation > peroxisome > importomer translocation system > cargo-receptor system > component Pex7 (1):
LOC543864
